# Amino acid metabolism > degradation > proline

Organism: Citrus clementina
Source: MapMan bin assignment (PLAZA 5.0)

Amino acid metabolism > degradation > proline > proline dehydrogenase (1):
LOC18039477

Amino acid metabolism > degradation > proline > delta-1-pyrroline-5-carboxylate dehydrogenase (1):
LOC18045924

Identifier: 4.2.3
Parent bin: Amino acid metabolism > degradation
Child terms with annotated genes: Amino acid metabolism > degradation > proline > proline dehydrogenase (1); Amino acid metabolism > degradation > proline > delta-1-pyrroline-5-carboxylate dehydrogenase (1)
